Pyridoxine 5'-phosphate biosynthesis in Marinobacter fuscus

Class: Cofactor biosynthesis. Proteins placed by automatic annotation (unreviewed entries).

Sub-pathway: pyridoxine 5'-phosphate from D-erythrose 4-phosphate
Step 2 of 5: 4-phosphoerythronate dehydrogenase (EC 1.1.1.290). Genes: pdxB (C7H09_18290, A0A2T1K4F7)
  4-phospho-D-erythronate + NAD(+) = (R)-3-hydroxy-2-oxo-4-phosphooxybutanoate + NADH + H(+) [RHEA:18829]
Step 3 of 5: phosphoserine transaminase (EC 2.6.1.52). Genes: serC (C7H09_19560, A0A2T1K3A7)
  4-(phosphooxy)-L-threonine + 2-oxoglutarate = (R)-3-hydroxy-2-oxo-4-phosphooxybutanoate + L-glutamate [RHEA:16573]
  O-phospho-L-serine + 2-oxoglutarate = 3-phosphooxypyruvate + L-glutamate [RHEA:14329]
Step 4 of 5: 4-hydroxythreonine-4-phosphate dehydrogenase (EC 1.1.1.262). Genes: pdxA (C7H09_16725, A0A2T1K598)
  4-(phosphooxy)-L-threonine + NAD(+) = 3-amino-2-oxopropyl phosphate + CO2 + NADH [RHEA:32275]
Step 5 of 5: pyridoxine 5'-phosphate synthase (EC 2.6.99.2). Genes: pdxJ (C7H09_06930, A0A2T1KKK7)
  3-amino-2-oxopropyl phosphate + 1-deoxy-D-xylulose 5-phosphate = pyridoxine 5'-phosphate + phosphate + 2 H2O + H(+) [RHEA:15265]
